Chromatin organisation > histone chaperone activities > CAF1 histone chaperone complex > component CAF1c/MSI
Oryza sativa ssp. indica, MapMan bin assignment (PLAZA 5.0)

Identifier: 12.2.1.3
Parent bin: Chromatin organisation > histone chaperone activities > CAF1 histone chaperone complex

Genes assigned to this bin (3):
- OsR498G0306639600.01
- OsR498G0917882300.01
- OsR498G0101866900.01
